MapMan bin: RNA biosynthesis > transcriptional regulation > B3  transcription factor superfamily > transcription factor (LAV-VAL)
Species: Vanilla planifolia
Database: MapMan bin assignment (PLAZA 5.0)
Identifier: 15.5.5.4
Parent bin: RNA biosynthesis > transcriptional regulation > B3  transcription factor superfamily

Genes assigned to this bin (3):
- HPP92_013835
- HPP92_011889
- HPP92_014068
